Pathway: Biosynthesis of various plant secondary metabolites - Bisgaardia hudsonensis
KEGG pathway bhud00999
Organism: Bisgaardia hudsonensis (Prokaryotes > Bacteria > other Gammaproteobacteria > Bisgaardia)
Projected from a reference pathway through KEGG orthologs, so not all of it need apply to this organism.
Class: Metabolism > Biosynthesis of other secondary metabolites

Reactions:
* L-Methionine => S-Adenosyl-L-methionine. Orthophosphate + Diphosphate + S-Adenosyl-L-methionine <=> ATP + L-Methionine + H2O (R00177, EC 2.5.1.6). Catalysed by S-adenosylmethionine synthetase: A6A11_07690.
* 3-Dehydroshikimate => 3,5-Dehydroshikimate. 3-Dehydroshikimate + NADP+ <=> 3,5-Dehydroshikimate + NADPH + H+ (R12885, EC 1.1.1.25). Catalysed by shikimate dehydrogenase: A6A11_00040.
